One subsystem of EMBL GEMs Vibrio pacinii DSM 19139, a genome-scale metabolic model of Vibrio pacinii DSM 19139: 159 reactions and 151 genes.
The model file names no subsystems; reactions are grouped by the subsystem or pathway that their identifiers have in BiGG, VMH, KEGG or MetaCyc, so a group may be only a fragment of its pathway.

1. 4-amino-4-deoxychorismate synthase, EC 2.6.1.85
   Chorismate + L-Glutamine => 4-amino-4-deoxychorismate + L-Glutamate  (cytosol)
   Genes: WP_038172475.1 and WP_038175138.1

2. 4-aminobenzoate synthase, EC 4.1.3.38
   4-amino-4-deoxychorismate => 4-Aminobenzoate + H+ + Pyruvate  (cytosol)
   Genes: WP_038172878.1 or WP_038172880.1

3. Dihydropteroate synthase, EC 2.5.1.15
   4-Aminobenzoate + 6-hydroxymethyl-dihydropterin pyrophosphate => Dihydropteroate + Diphosphate  (cytosol)
   Genes: WP_038173897.1

4. Dihydrofolate synthase, EC 6.3.2.17
   ATP + Dihydropteroate + L-Glutamate => ADP + 7,8-Dihydrofolate + H+ + Phosphate  (cytosol)
   Genes: WP_038177052.1

5. Dihydrofolate reductase, EC 1.5.1.3
   7,8-Dihydrofolate + H+ + Nicotinamide adenine dinucleotide phosphate - reduced <=> Nicotinamide adenine dinucleotide phosphate + 5,6,7,8-Tetrahydrofolate  (cytosol)
   Genes: WP_038173702.1

6. 1-deoxy-D-xylulose 5-phosphate synthase, EC 2.2.1.7
   Glyceraldehyde 3-phosphate + H+ + Pyruvate => CO2 + 1-deoxy-D-xylulose 5-phosphate  (cytosol)
   Genes: WP_038177158.1

7. 1-deoxy-D-xylulose reductoisomerase, EC 1.1.1.267
   1-deoxy-D-xylulose 5-phosphate + H+ + Nicotinamide adenine dinucleotide phosphate - reduced => 2-C-methyl-D-erythritol 4-phosphate + Nicotinamide adenine dinucleotide phosphate  (cytosol)
   Genes: WP_038174016.1

8. 2-C-methyl-D-erythritol 4-phosphate cytidylyltransferase, EC 2.7.7.60
   2-C-methyl-D-erythritol 4-phosphate + CTP + H+ => 4-(cytidine 5'-diphospho)-2-C-methyl-D-erythritol + Diphosphate  (cytosol)
   Genes: WP_038173811.1

9. 4-(cytidine 5'-diphospho)-2-C-methyl-D-erythritol kinase, EC 2.7.1.148
   4-(cytidine 5'-diphospho)-2-C-methyl-D-erythritol + ATP => 2-phospho-4-(cytidine 5'-diphospho)-2-C-methyl-D-erythritol + ADP + H+  (cytosol)
   Genes: WP_038173048.1

10. 2-C-methyl-D-erythritol 2,4-cyclodiphosphate synthase, EC 4.6.1.12
   2-phospho-4-(cytidine 5'-diphospho)-2-C-methyl-D-erythritol => 2-C-methyl-D-erythritol 2,4-cyclodiphosphate + CMP  (cytosol)
   Genes: WP_038173812.1

11. 2C-methyl-D-erythritol 2,4 cyclodiphosphate dehydratase
   2-C-methyl-D-erythritol 2,4-cyclodiphosphate + Nicotinamide adenine dinucleotide - reduced => 1-hydroxy-2-methyl-2-(E)-butenyl 4-diphosphate + H2O + Nicotinamide adenine dinucleotide  (cytosol)
   Genes: WP_038174916.1

12. 1-hydroxy-2-methyl-2-(E)-butenyl 4-diphosphate reductase (dmpp), EC 1.17.1.2
   H+ + 1-hydroxy-2-methyl-2-(E)-butenyl 4-diphosphate + Nicotinamide adenine dinucleotide - reduced => Dimethylallyl diphosphate + H2O + Nicotinamide adenine dinucleotide  (cytosol)
   Genes: WP_038172931.1 or WP_038173936.1

13. Dimethylallyltranstransferase, EC 2.5.1.1
   Dimethylallyl diphosphate + Isopentenyl diphosphate => Geranyl diphosphate + Diphosphate  (cytosol)
   Genes: WP_038177258.1

14. Geranyltranstransferase, EC 2.5.1.10
   Geranyl diphosphate + Isopentenyl diphosphate => Farnesyl diphosphate + Diphosphate  (cytosol)
   Genes: WP_038177258.1

15. Heme O synthase, EC 2.5.1.-
   Farnesyl diphosphate + H2O + Protoheme => Heme O + Diphosphate  (cytosol)
   Genes: WP_038173553.1

16. Octaprenyl pyrophosphate synthase, EC 2.5.1.90
   Farnesyl diphosphate + 5 Isopentenyl diphosphate => All-trans-Octaprenyl diphosphate + 5 Diphosphate  (cytosol)
   Genes: WP_038173695.1

17. 1,4-dihydroxy-2-naphthoate octaprenyltransferase
   1,4-Dihydroxy-2-naphthoate + All-trans-Octaprenyl diphosphate => 2-Demethylmenaquinone 8 + CO2 + H+ + Diphosphate  (cytosol)
   Genes: WP_038175891.1

18. S-adenosylmethione:2-demethylmenaquinone methyltransferase
   2-Demethylmenaquinone 8 + S-Adenosyl-L-methionine => S-Adenosyl-L-homocysteine + H+ + Menaquinone 8  (cytosol)
   Genes: WP_038175574.1 or WP_038175889.1

19. L-aspartate oxidase
   L-Aspartate + Menaquinone 8 => H+ + Iminoaspartate + Menaquinol 8  (cytosol)
   Genes: WP_038174258.1

20. Quinolinate synthase, EC 2.5.1.72
   Dihydroxyacetone phosphate + Iminoaspartate => 2 H2O + Phosphate + Quinolinate  (cytosol)
   Genes: WP_038176851.1

21. Nicotinate-nucleotide diphosphorylase (carboxylating), EC 2.4.2.19
   2 H+ + 5-Phospho-alpha-D-ribose 1-diphosphate + Quinolinate => CO2 + Nicotinate D-ribonucleotide + Diphosphate  (cytosol)
   Genes: WP_038173834.1

22. 1,4-dihydroxy-2-naphthoate octaprenyltransferase, EC 2.5.1.74
   1,4-Dihydroxy-2-naphthoate + H+ + All-trans-Octaprenyl diphosphate => 2-Demethylmenaquinol 8 + CO2 + Diphosphate  (cytosol)
   Genes: WP_038175891.1

23. S-adenosylmethione:2-demthylmenaquinole methyltransferase (menaquinone 8), EC 2.1.1.163
   2-Demethylmenaquinol 8 + S-Adenosyl-L-methionine => S-Adenosyl-L-homocysteine + H+ + Menaquinol 8  (cytosol)
   Genes: WP_038175574.1

24. Hydroxybenzoate octaprenyltransferase, EC 2.5.1.39
   4-Hydroxybenzoate + All-trans-Octaprenyl diphosphate => 3-Octaprenyl-4-hydroxybenzoate + Diphosphate  (cytosol)
   Genes: WP_038175690.1

25. Octaprenyl-hydroxybenzoate decarboxylase, EC 4.1.1.98
   3-Octaprenyl-4-hydroxybenzoate + H+ => 2-Octaprenylphenol + CO2  (cytosol)
   Genes: WP_038175620.1

26. 2-Octaprenylphenol hydroxylase
   2-Octaprenylphenol + 0.5 O2 => 2-Octaprenyl-6-hydroxyphenol  (cytosol)
   Genes: WP_038175576.1

27. Undecaprenyl diphosphate synthase, EC 2.5.1, 2.5.1.31, 2.5.1.
   Farnesyl diphosphate + 8 Isopentenyl diphosphate => 8 Diphosphate + Undecaprenyl diphosphate  (cytosol)
   Genes: WP_038174018.1

28. 1-hydroxy-2-methyl-2-(E)-butenyl 4-diphosphate reductase (ipdp), EC 1.17.1.2
   H+ + 1-hydroxy-2-methyl-2-(E)-butenyl 4-diphosphate + Nicotinamide adenine dinucleotide - reduced => H2O + Isopentenyl diphosphate + Nicotinamide adenine dinucleotide  (cytosol)
   Genes: WP_038172931.1 or WP_038173936.1

29. 2C-methyl-D-erythritol 2,4 cyclodiphosphate dehydratase
   2-C-methyl-D-erythritol 2,4-cyclodiphosphate + 2 Flavodoxin reduced + H+ => 2 Flavodoxin semi oxidized + 1-hydroxy-2-methyl-2-(E)-butenyl 4-diphosphate + H2O  (cytosol)
   Genes: (WP_038173836.1 and WP_038174916.1) or (WP_038174916.1 and WP_038177183.1)

30. Pyridoxine 5'-phosphate synthase
   1-deoxy-D-xylulose 5-phosphate + Nicotinamide adenine dinucleotide + O-Phospho-4-hydroxy-L-threonine => CO2 + H+ + 2 H2O + Nicotinamide adenine dinucleotide - reduced + Pyridoxine 5'-phosphate + Phosphate  (cytosol)
   Genes: WP_038173708.1 and WP_038174244.1

31. Pyridoxine 5'-phosphate oxidase, EC 1.4.3.5
   O2 + Pyridoxine 5'-phosphate => Hydrogen peroxide + Pyridoxal 5'-phosphate  (cytosol)
   Genes: WP_038173102.1 or WP_038177454.1

32. D-alanine transaminase
   D-Alanine + Pyridoxal 5'-phosphate => Pyridoxamine 5'-phosphate + Pyruvate  (cytosol)
   Genes: WP_038175475.1 or WP_038177305.1 or (WP_038175475.1 and WP_038177305.1)

33. Pyridoxamine 5'-phosphate oxidase, EC 1.4.3.5
   H2O + O2 + Pyridoxamine 5'-phosphate => Hydrogen peroxide + Ammonium + Pyridoxal 5'-phosphate  (cytosol)
   Genes: WP_038173102.1 or WP_038177454.1

34. Alanine transaminase
   L-Alanine + Pyridoxal 5'-phosphate => Pyridoxamine 5'-phosphate + Pyruvate  (cytosol)
   Genes: WP_038175475.1 or WP_038177305.1 or (WP_038175475.1 and WP_038177305.1)

35. Pyridoxal 5-phosphate phosphatase, EC 3.1.3.74
   H2O + Pyridoxal 5'-phosphate => Phosphate + Pyridoxal  (cytosol)
   Genes: WP_038174305.1 or WP_038175724.1 or WP_038176671.1

36. Pyridoxal kinase, EC 2.7.1.35
   ATP + Pyridoxal => ADP + H+ + Pyridoxal 5'-phosphate  (cytosol)
   Genes: WP_038176671.1

37. Pyridoxine 5-phosphate phosphatase, EC 3.1.3.74
   H2O + Pyridoxine 5'-phosphate => Phosphate + Pyridoxine  (cytosol)
   Genes: WP_038176671.1

38. Pyridoxine kinase, EC 2.7.1.35
   ATP + Pyridoxine => ADP + H+ + Pyridoxine 5'-phosphate  (cytosol)
   Genes: WP_038176671.1

39. Thiazole phosphate synthesis
   ATP + L-Cysteine + 1-deoxy-D-xylulose 5-phosphate + L-Tyrosine => 4-Methyl-5-(2-phosphoethyl)-thiazole + L-Alanine + AMP + CO2 + H+ + H2O + Diphosphate + 4-Hydroxy-benzyl alcohol  (cytosol)
   Genes: WP_038174029.1 or (WP_038174079.1 and WP_038175555.1 and WP_038175557.1 and WP_038175558.1 and WP_038177153.1) or (WP_038175043.1 and WP_038175555.1 and WP_038175556.1 and WP_038175557.1 and WP_038175558.1 and WP_038177153.1)

40. Thiamine-phosphate diphosphorylase, EC 2.5.1.3
   2-Methyl-4-amino-5-hydroxymethylpyrimidine diphosphate + 4-Methyl-5-(2-phosphoethyl)-thiazole + H+ => Diphosphate + Thiamin monophosphate  (cytosol)
   Genes: WP_038173335.1 or WP_038175554.1

41. Thiamine-phosphate kinase, EC 2.7.4.16
   ATP + Thiamin monophosphate => ADP + Thiamine diphosphate  (cytosol)
   Genes: WP_038174029.1 or WP_038177153.1

42. 2-oxoglutarate decarboxylase, EC 4.1.1.71
   2-Oxoglutarate + H+ + Thiamine diphosphate => CO2 + Succinate semialdehyde-thiamin diphosphate anion  (cytosol)
   Genes: WP_084185924.1

43. 2-succinyl-6-hydroxy-2,4-cyclohexadiene 1-carboxylate synthase
   Isochorismate + Succinate semialdehyde-thiamin diphosphate anion => 2-Succinyl-6-hydroxy-2,4-cyclohexadiene-1-carboxylate + Pyruvate + Thiamine diphosphate  (cytosol)
   Genes: WP_084185924.1

44. O-succinylbenzoate-CoA synthase, EC 4.2.1.113
   2-Succinyl-6-hydroxy-2,4-cyclohexadiene-1-carboxylate => H2O + O-Succinylbenzoate  (cytosol)
   Genes: WP_038172845.1

45. O-succinylbenzoate-CoA ligase, EC 6.2.1.26
   ATP + Coenzyme A + O-Succinylbenzoate => AMP + Diphosphate + O-Succinylbenzoyl-CoA  (cytosol)
   Genes: WP_038172844.1

46. 1,4-dihydroxy-2-napthoyl-CoA synthase
   H+ + O-Succinylbenzoyl-CoA => 1,4-dihydroxy-2-napthoyl-CoA + H2O  (cytosol)
   Genes: WP_038172846.1

47. 1,4-dihydroxy-2-napthoyl-CoA thioesterase
   1,4-dihydroxy-2-napthoyl-CoA + H2O => Coenzyme A + 1,4-Dihydroxy-2-naphthoate + H+  (cytosol)
   Genes: WP_038177244.1

48. Naphthoate synthase, EC 4.1.3.36
   O-Succinylbenzoyl-CoA => Coenzyme A + 1,4-Dihydroxy-2-naphthoate  (cytosol)
   Genes: WP_038172846.1 or WP_038173305.1

49. Thiazole phosphate synthesis
   ATP + Dehydroglycine + 1-deoxy-D-xylulose 5-phosphate + H+ + IscS with bound sulfur + Nicotinamide adenine dinucleotide phosphate - reduced => 4-Methyl-5-(2-phosphoethyl)-thiazole + AMP + CO2 + 2 H2O + IscS sulfur acceptor protein + Nicotinamide adenine dinucleotide phosphate + Diphosphate  (cytosol)
   Genes: WP_038175043.1 and WP_038175555.1 and WP_038175556.1 and WP_038175558.1 and WP_038177153.1

50. ISC Cysteine desulfuration
   L-Cysteine + IscS sulfur acceptor protein => L-Alanine + IscS with bound sulfur  (cytosol)
   Genes: WP_038175043.1

51. ISC [2Fe-2S] regeneration
   [2Fe-1S] desulfurated iron-sulfur cluster + IscS with bound sulfur + IscU scaffold protein => 4 H+ + IscS sulfur acceptor protein + IscU with bound [2Fe-2S] cluster  (cytosol)
   Genes: WP_038175042.1 and WP_038175043.1

52. ISC [2Fe-2S] Synthesis II
   Flavin adenine dinucleotide reduced + 2 Fe2+ + 2 IscS with bound sulfur + IscU with bound [2Fe-2S] cluster => Flavin adenine dinucleotide oxidized + 6 H+ + 2 IscS sulfur acceptor protein + IscU with two bound [2Fe-2S] clusters  (cytosol)
   Genes: WP_038175042.1 and WP_038175043.1 and WP_038175740.1

53. ISC [4Fe-4S] Reduction
   Flavin adenine dinucleotide reduced + 2 H+ + IscU with two bound [2Fe-2S] clusters => Flavin adenine dinucleotide oxidized + IscU with bound [4Fe-4S] cluster  (cytosol)
   Genes: WP_038175042.1

54. ISC [4Fe-4S] Transfer
   4 H+ + IscU with bound [4Fe-4S] cluster => [4Fe-4S] iron-sulfur cluster + IscU scaffold protein  (cytosol)
   Genes: WP_038175041.1 and WP_038175042.1

55. Lipoate synthase
   [4Fe-4S] iron-sulfur cluster + 2 S-Adenosyl-L-methionine + H+ + Nicotinamide adenine dinucleotide + Octanoate (protein bound) => [2Fe-2S] iron-sulfur cluster + 2 5'-Deoxyadenosine + 2 Fe2+ + Lipoate (protein bound) + 2 L-Methionine + Nicotinamide adenine dinucleotide - reduced  (cytosol)
   Genes: WP_038175477.1

56. Biotin synthase
   [2Fe-2S] iron-sulfur cluster + S-Adenosyl-L-methionine + Dethiobiotin => [2Fe-1S] desulfurated iron-sulfur cluster + Biotin + 5'-Deoxyadenosine + H+ + L-Methionine  (cytosol)
   Genes: WP_038174531.1

57. Biotin synthase, EC 2.8.1.6
   Dethiobiotin + 2 Sulfur <=> Biotin + Hydrogen sulfide  (cytosol)

58. 5'-deoxyadenosine nuclosidase
   5'-Deoxyadenosine + H2O => 5'-deoxyribose + Adenine  (cytosol)
   Genes: WP_038174207.1

59. Ferrochelatase, EC 4.99.1.1
   Fe2+ + Protoporphyrin => 2 H+ + Protoheme  (cytosol)
   Genes: WP_038175518.1

60. Sirohydrochlorin ferrochelatase, EC 4.99.1.4
   Fe2+ + Sirohydrochlorin => 3 H+ + Siroheme  (cytosol)
   Genes: WP_038174651.1 or WP_038175206.1

61. ISC [2Fe-2S] Transfer
   4 H+ + IscU with bound [2Fe-2S] cluster => [2Fe-2S] iron-sulfur cluster + IscU scaffold protein  (cytosol)
   Genes: WP_038175041.1 and WP_038175042.1

62. MoaD sulfuration (nadh, assumed)
   IscS with bound sulfur + MoaD Protein with bound AMP + Nicotinamide adenine dinucleotide - reduced => AMP + IscS sulfur acceptor protein + MoaD Protein with thiocarboxylate + Nicotinamide adenine dinucleotide  (cytosol)
   Genes: WP_038172996.1 and WP_038175043.1

63. Molybdopterin synthase
   Cyclic pyranopterin monophosphate + Cu2+ + 2 MoaD Protein with thiocarboxylate => 5 H+ + 2 MoaD Protein with carboxylate + Molybdopterin  (cytosol)
   Genes: WP_038172995.1 and WP_038172996.1

64. Molybdopterin synthase sulfurylase
   ATP + H+ + MoaD Protein with carboxylate => MoaD Protein with bound AMP + Diphosphate  (cytosol)
   Genes: WP_038174921.1 or WP_038176486.1

65. Molybdopterin adenylyltransferase, EC 2.7.7.75
   ATP + H+ + Molybdopterin => Adenylated molybdopterin + Diphosphate  (cytosol)
   Genes: WP_038172998.1

66. Bis-molybdenum cofactor synthase
   Molybdenum cofactor + Adenylated molybdopterin => AMP + Bis-molybdenum cofactor + Cu2+  (cytosol)
   Genes: WP_038176487.1

67. Bis-molybdopterin guanine dinucleotide synthase (single GDP)
   Bis-molybdenum cofactor + GTP + H+ => Bis-molybdopterin mono-guanine dinucleotide + Diphosphate  (cytosol)
   Genes: WP_038174701.1

68. Bis-molybdopterin guanine dinucleotide synthase
   Bis-molybdopterin mono-guanine dinucleotide + GTP + H+ => Bis-molybdopterin guanine dinucleotide + Diphosphate  (cytosol)
   Genes: WP_038174701.1

69. Molybdenum cofactor synthase
   2 H+ + Molybdate + Adenylated molybdopterin => AMP + Cu2+ + H2O + Molybdenum cofactor  (cytosol)
   Genes: WP_038176487.1

70. Gamma-glutamylcysteine synthetase, EC 6.3.2.2
   ATP + L-Cysteine + L-Glutamate => ADP + Gamma-L-Glutamyl-L-cysteine + H+ + Phosphate  (cytosol)
   Genes: WP_038176132.1

71. Glutathione synthetase, EC 6.3.2.3
   ATP + Gamma-L-Glutamyl-L-cysteine + Glycine => ADP + Reduced glutathione + H+ + Phosphate  (cytosol)
   Genes: WP_038173651.1

72. Formaldehyde glutathione ligase (spontaneous), EC 4.4.1.22
   Formaldehyde + Reduced glutathione <=> Hydroxymethylglutathione  (cytosol)
   Genes: none (spontaneous)

73. Formaldehyde dehydrogenase, EC 1.1.1, 1.1.1.284
   Hydroxymethylglutathione + Nicotinamide adenine dinucleotide <=> S-Formylglutathione + H+ + Nicotinamide adenine dinucleotide - reduced  (cytosol)
   Genes: WP_038177218.1

74. S-Formylglutathione hydralase, EC 3.1.2.12
   S-Formylglutathione + H2O => Formate + Reduced glutathione + H+  (cytosol)
   Genes: WP_038177220.1

75. Glutathione oxidoreductase, EC 1.8.1.7
   Oxidized glutathione + H+ + Nicotinamide adenine dinucleotide phosphate - reduced <=> 2 Reduced glutathione + Nicotinamide adenine dinucleotide phosphate  (cytosol)
   Genes: WP_038175605.1

76. Glutamyl-tRNA synthetase, EC 6.1.1.24
   ATP + L-Glutamate + TRNA (Glu) => AMP + L-Glutamyl-tRNA(Glu) + Diphosphate  (cytosol)
   Genes: WP_038173855.1 or WP_038175524.1

77. Glutamyl-tRNA reductase, EC 1.2.1.70
   L-Glutamyl-tRNA(Glu) + H+ + Nicotinamide adenine dinucleotide phosphate - reduced => L-Glutamate 1-semialdehyde + Nicotinamide adenine dinucleotide phosphate + TRNA (Glu)  (cytosol)
   Genes: WP_038173046.1

78. Glutamate-1-semialdehyde aminotransferase, EC 5.4.3.8
   L-Glutamate 1-semialdehyde <=> 5-Amino-4-oxopentanoate  (cytosol)
   Genes: WP_038173883.1

79. Porphobilinogen synthase, EC 4.2.1.24
   2 5-Amino-4-oxopentanoate => H+ + 2 H2O + Porphobilinogen  (cytosol)
   Genes: WP_038175625.1

80. Hydroxymethylbilane synthase, EC 4.3.1.8
   H2O + 4 Porphobilinogen => Hydroxymethylbilane + 4 Ammonium  (cytosol)
   Genes: WP_038175743.1

81. Uroporphyrinogen-III synthase, EC 4.2.1.75
   Hydroxymethylbilane => H2O + Uroporphyrinogen III  (cytosol)
   Genes: WP_038175744.1

82. Uroporphyrinogen methyltransferase, EC 2.1.1.107
   2 S-Adenosyl-L-methionine + Uroporphyrinogen III => 2 S-Adenosyl-L-homocysteine + Dihydrosirohydrochlorin + H+  (cytosol)
   Genes: WP_038174651.1 or WP_038175206.1 or WP_038175746.1

83. Sirohydrochlorin dehydrogenase (NAD), EC 1.3.1.76
   Dihydrosirohydrochlorin + Nicotinamide adenine dinucleotide => H+ + Nicotinamide adenine dinucleotide - reduced + Sirohydrochlorin  (cytosol)
   Genes: WP_038174651.1 or WP_038175206.1

84. Uroporphyrinogen decarboxylase (uroporphyrinogen III), EC 4.1.1.37
   4 H+ + Uroporphyrinogen III => 4 CO2 + Coproporphyrinogen III  (cytosol)
   Genes: WP_038176042.1

85. Coproporphyrinogen oxidase (O2 required), EC 1.3.3.3
   Coproporphyrinogen III + 2 H+ + O2 => 2 CO2 + 2 H2O + Protoporphyrinogen IX  (cytosol)
   Genes: WP_038175862.1

86. Protoporphyrinogen oxidase (aerobic), EC 1.3.3.4
   1.5 O2 + Protoporphyrinogen IX => 3 H2O + Protoporphyrin  (cytosol)
   Genes: WP_038173044.1 or WP_038174521.1 or WP_038175761.1

87. Protoporphyrinogen oxidase (anaerobic), EC 1.3.3.4
   3 Fumarate + Protoporphyrinogen IX => Protoporphyrin + 3 Succinate  (cytosol)
   Genes: WP_038175761.1

88. Oxygen Independent coproporphyrinogen-III oxidase, EC 1.3.99.22
   2 S-Adenosyl-L-methionine + Coproporphyrinogen III => 2 CO2 + 2 5'-Deoxyadenosine + 2 L-Methionine + Protoporphyrinogen IX  (cytosol)
   Genes: WP_038173636.1 or WP_038175589.1

89. O-Phospho-4-hydroxy-L-threonine:2-oxoglutarate aminotransferase, EC 2.6.1.52
   L-Glutamate + 2-Oxo-3-hydroxy-4-phosphobutanoate <=> 2-Oxoglutarate + O-Phospho-4-hydroxy-L-threonine  (cytosol)
   Genes: WP_038172649.1

90. 2-succinyl-5-enolpyruvyl-6-hydroxy-3-cyclohexene-1-carboxylate synthase, EC 2.2.1.9
   2-Oxoglutarate + H+ + Isochorismate => 2-succinyl-5-enolpyruvyl-6-hydroxy-3-cyclohexene-1-carboxylate + CO2  (cytosol)
   Genes: WP_084185924.1

91. 2-succinyl-6-hydroxy-2,4-cyclohexadiene 1-carboxylate synthase, EC 4.2.99.20
   2-succinyl-5-enolpyruvyl-6-hydroxy-3-cyclohexene-1-carboxylate => 2-Succinyl-6-hydroxy-2,4-cyclohexadiene-1-carboxylate + Pyruvate  (cytosol)
   Genes: WP_038172847.1

92. 4-Hydroxy-L-threonine synthase, EC 4.2.3.1
   H2O + O-Phospho-4-hydroxy-L-threonine => 4-Hydroxy-L-threonine + Phosphate  (cytosol)
   Genes: WP_038174211.1

93. 4-Hydroxy-L-threonine kinase, EC 2.7.1
   4-Hydroxy-L-threonine + ATP => ADP + H+ + O-Phospho-4-hydroxy-L-threonine  (cytosol)
   Genes: WP_038174292.1

94. 4-amino-2-methyl-5-phosphomethylpyrimidine synthetase
   5-amino-1-(5-phospho-D-ribosyl)imidazole + H2O => 4-Amino-2-methyl-5-phosphomethylpyrimidine + 2 Formate + 4 H+  (cytosol)
   Genes: WP_038175553.1

95. Phosphomethylpyrimidine kinase, EC 2.7.4.7
   4-Amino-2-methyl-5-phosphomethylpyrimidine + ATP => 2-Methyl-4-amino-5-hydroxymethylpyrimidine diphosphate + ADP  (cytosol)
   Genes: WP_038173335.1

96. 2-Methyl-4-amino-5-hydroxymethylpyrimidine diphosphatase
   2-Methyl-4-amino-5-hydroxymethylpyrimidine diphosphate + H2O => 4-Amino-2-methyl-5-phosphomethylpyrimidine + H+ + Phosphate  (cytosol)
   Genes: WP_038174305.1

97. 4-amino-2-methyl-5-phosphomethylpyrimidine synthetase
   5-amino-1-(5-phospho-D-ribosyl)imidazole + H2O + Nicotinamide adenine dinucleotide => 4-Amino-2-methyl-5-phosphomethylpyrimidine + 2 Formate + 3 H+ + Nicotinamide adenine dinucleotide - reduced  (cytosol)
   Genes: WP_038175553.1

98. Aspartate 1-decarboxylase, EC 4.1.1.15
   L-Aspartate + H+ => Beta-Alanine + CO2  (cytosol)
   Genes: WP_038172667.1

99. Pantothenate synthase, EC 6.3.2.1
   Beta-Alanine + ATP + (R)-Pantoate => AMP + H+ + (R)-Pantothenate + Diphosphate  (cytosol)
   Genes: WP_038173851.1

100. Pantothenate kinase, EC 2.7.1.33
   ATP + (R)-Pantothenate => D-4'-Phosphopantothenate + ADP + H+  (cytosol)
   Genes: WP_038175880.1

101. Phosphopantothenate-cysteine ligase, EC 6.3.2.5
   D-4'-Phosphopantothenate + CTP + L-Cysteine => N-((R)-4-Phosphopantothenoyl)-L-cysteine + CMP + H+ + Diphosphate  (cytosol)
   Genes: WP_038175408.1

102. Phosphopantothenoylcysteine decarboxylase, EC 4.1.1.36
   N-((R)-4-Phosphopantothenoyl)-L-cysteine + H+ => CO2 + Pantetheine 4'-phosphate  (cytosol)
   Genes: WP_038175408.1

103. Pantetheine-phosphate adenylyltransferase, EC 2.7.7.3
   ATP + H+ + Pantetheine 4'-phosphate => Dephospho-CoA + Diphosphate  (cytosol)
   Genes: WP_038175403.1

104. Dephospho-CoA kinase, EC 2.7.1.24
   ATP + Dephospho-CoA => ADP + Coenzyme A + H+  (cytosol)
   Genes: WP_038173829.1

105. L-aspartate oxidase
   L-Aspartate + Ubiquinone-8 => H+ + Iminoaspartate + Ubiquinol-8  (cytosol)
   Genes: WP_038174258.1

106. L-aspartate oxidase, EC 1.5.99
   L-Aspartate + Fumarate => H+ + Iminoaspartate + Succinate  (cytosol)
   Genes: WP_038174258.1

107. L-aspartate oxidase, EC 1.4.3.16
   L-Aspartate + O2 => H+ + Hydrogen peroxide + Iminoaspartate  (cytosol)
   Genes: WP_038174258.1

108. Biotin synthase (ala-L producing)
   L-Cysteine + Dethiobiotin => L-Alanine + Biotin + 2 H+  (cytosol)
   Genes: WP_038174531.1

109. Biotin synthase, EC 2.8.1.6
   S-Adenosyl-L-methionine + Dethiobiotin + Sulfur => Biotin + 5'-Deoxyadenosine + H+ + L-Methionine  (cytosol)
   Genes: WP_038174531.1

110. Cobinamide adenyltransferase, EC 2.5.1.17
   ATP + Cobinamide + H+ <=> Adenosyl cobinamide + Inorganic triphosphate  (cytosol)
   Genes: WP_038172983.1

111. Cob(I)alamin adenosyltransferase, EC 2.5.1.17
   ATP + Cob(I)alamin + H+ <=> Adenosylcobalamin + Inorganic triphosphate  (cytosol)
   Genes: WP_038172983.1

112. Cobinamide adenyltransferase
   ATP + Cobinamide + H2O => Adenosyl cobinamide + Phosphate + Diphosphate  (cytosol)
   Genes: WP_038172983.1

113. Cob(I)alamin adenosyltransferase, EC 2.5.1.17
   ATP + Cob(I)alamin + H2O => Adenosylcobalamin + Phosphate + Diphosphate  (cytosol)
   Genes: WP_038172983.1

114. Chorismate pyruvate lyase, EC 4.1.3.40
   Chorismate => 4-Hydroxybenzoate + Pyruvate  (cytosol)
   Genes: WP_038175692.1

115. Cyclic pyranopterin monophosphate synthase, EC 4.1.99.18
   GTP + H2O => Cyclic pyranopterin monophosphate + Diphosphate  (cytosol)
   Genes: WP_038172997.1 and WP_038173003.1

116. 3,4-Dihydroxy-2-butanone-4-phosphate synthase, EC 4.1.99.12
   D-Ribulose 5-phosphate => 3,4-dihydroxy-2-butanone 4-phosphate + Formate + H+  (cytosol)
   Genes: WP_038173241.1 or WP_038174032.1 or WP_051686470.1

117. Riboflavin synthase, EC 2.5.1.78
   4-(1-D-Ribitylamino)-5-aminouracil + 3,4-dihydroxy-2-butanone 4-phosphate => 6,7-Dimethyl-8-(1-D-ribityl)lumazine + 2 H2O + Phosphate  (cytosol)
   Genes: WP_038174031.1 or WP_038174684.1

118. Riboflavin synthase, EC 2.5.1.9
   2 6,7-Dimethyl-8-(1-D-ribityl)lumazine => 4-(1-D-Ribitylamino)-5-aminouracil + Riboflavin  (cytosol)
   Genes: WP_038174031.1 or WP_038174033.1

119. Flavin reductase, EC 1.5.1.41
   H+ + Nicotinamide adenine dinucleotide phosphate - reduced + Riboflavin => Nicotinamide adenine dinucleotide phosphate + Reduced riboflavin  (cytosol)
   Genes: WP_038175623.1 or (WP_038175222.1 and WP_038175223.1)

120. Flavin reductase (NAD), EC 1.5.1.41
   H+ + Nicotinamide adenine dinucleotide - reduced + Riboflavin => Nicotinamide adenine dinucleotide + Reduced riboflavin  (cytosol)
   Genes: WP_038175623.1

121. Riboflavin kinase, EC 2.7.1.26
   ATP + Riboflavin => ADP + FMN + H+  (cytosol)
   Genes: WP_038173930.1 or WP_038175984.1

122. FMN adenylyltransferase, EC 2.7.7.2
   ATP + FMN + H+ => Flavin adenine dinucleotide oxidized + Diphosphate  (cytosol)
   Genes: WP_038173930.1

123. FMN reductase, EC 1.5.1.42
   FMN + H+ + Nicotinamide adenine dinucleotide - reduced => Reduced FMN + Nicotinamide adenine dinucleotide  (cytosol)
   Genes: WP_038173583.1 or WP_038175623.1

124. FMN reductase, EC 1.5.1.39
   FMN + H+ + Nicotinamide adenine dinucleotide phosphate - reduced => Reduced FMN + Nicotinamide adenine dinucleotide phosphate  (cytosol)
   Genes: WP_038175623.1 or (WP_038175222.1 and WP_038175223.1)

125. Erythrose 4-phosphate dehydrogenase, EC 1.2.1.72
   D-Erythrose 4-phosphate + H2O + Nicotinamide adenine dinucleotide <=> 4-Phospho-D-erythronate + 2 H+ + Nicotinamide adenine dinucleotide - reduced  (cytosol)
   Genes: WP_038173659.1 or WP_038175713.1 or WP_038176937.1

126. Erythronate 4-phosphate (4per) dehydrogenase, EC 1.1.1.290
   4-Phospho-D-erythronate + Nicotinamide adenine dinucleotide <=> H+ + Nicotinamide adenine dinucleotide - reduced + 2-Oxo-3-hydroxy-4-phosphobutanoate  (cytosol)
   Genes: WP_038177058.1

127. FAD reductase, EC 1.5.1.45
   Flavin adenine dinucleotide oxidized + H+ + Nicotinamide adenine dinucleotide - reduced => Flavin adenine dinucleotide reduced + Nicotinamide adenine dinucleotide  (cytosol)
   Genes: WP_038175623.1

128. FAD reductase, EC 1.5.1.45
   Flavin adenine dinucleotide oxidized + H+ + Nicotinamide adenine dinucleotide phosphate - reduced => Flavin adenine dinucleotide reduced + Nicotinamide adenine dinucleotide phosphate  (cytosol)
   Genes: WP_038175222.1 and WP_038175223.1

129. Fe(III) reduction
   Flavin adenine dinucleotide reduced + 2 Fe3+ => Flavin adenine dinucleotide oxidized + 2 Fe2+ + 2 H+  (cytosol)
   Genes: WP_038175623.1

130. GDP diphosphokinase, EC 2.7.6.5
   ATP + GDP => AMP + H+ + Guanosine 3',5'-bis(diphosphate)  (cytosol)
   Genes: WP_038174238.1 or WP_038175419.1

131. Guanosine-3',5'-bis(diphosphate) 3'-diphosphatase, EC 3.1.7.2
   H2O + Guanosine 3',5'-bis(diphosphate) => GDP + Diphosphate  (cytosol)
   Genes: WP_038175419.1

132. GTP cyclohydrolase I, EC 3.5.4.16
   GTP + H2O => 2-Amino-4-hydroxy-6-(erythro-1,2,3-trihydroxypropyl)dihydropteridine triphosphate + Formate + H+  (cytosol)
   Genes: WP_038176488.1

133. Dihydroneopterin triphosphate pyrophosphatase, EC 3.6.1.67
   2-Amino-4-hydroxy-6-(erythro-1,2,3-trihydroxypropyl)dihydropteridine triphosphate + H2O => Dihydroneopterin monophosphate + H+ + Diphosphate  (cytosol)
   Genes: WP_038173918.1 or WP_038174112.1 or WP_038174744.1 or WP_038175613.1

134. Dihydroneopterin monophosphate dephosphorylase, EC 3.6.1.-
   Dihydroneopterin monophosphate + H2O => Dihydroneopterin + Phosphate  (cytosol)
   Genes: WP_038173918.1 or WP_038174744.1 or WP_038175613.1

135. Dihydroneopterin aldolase reversible, EC 4.1.2.25
   Dihydroneopterin <=> 6-hydroxymethyl dihydropterin + Glycolaldehyde  (cytosol)
   Genes: WP_038173803.1

136. 6-hydroxymethyl-dihydropterin pyrophosphokinase, EC 2.7.6.3
   6-hydroxymethyl dihydropterin + ATP => 6-hydroxymethyl-dihydropterin pyrophosphate + AMP + H+  (cytosol)
   Genes: WP_038173853.1

137. GTP cyclohydrolase II (25drapp), EC 3.5.4.25
   GTP + 3 H2O => 2,5-Diamino-6-(ribosylamino)-4-(3H)-pyrimidinone 5'-phosphate + Formate + 2 H+ + Diphosphate  (cytosol)
   Genes: WP_051686470.1

138. Diaminohydroxyphosphoribosylaminopryrimidine deaminase (25drapp), EC 3.5.4.26
   2,5-Diamino-6-(ribosylamino)-4-(3H)-pyrimidinone 5'-phosphate + H+ + H2O => 5-Amino-6-(5'-phosphoribosylamino)uracil + Ammonium  (cytosol)
   Genes: WP_038174034.1

139. 5-amino-6-(5-phosphoribosylamino)uracil reductase, EC 1.1.1.193
   5-Amino-6-(5'-phosphoribosylamino)uracil + H+ + Nicotinamide adenine dinucleotide phosphate - reduced => 5-Amino-6-(5'-phosphoribitylamino)uracil + Nicotinamide adenine dinucleotide phosphate  (cytosol)
   Genes: WP_038174034.1

140. Pyrimidine phosphatase, EC 3.1.3.-
   5-Amino-6-(5'-phosphoribitylamino)uracil + H2O => 4-(1-D-Ribitylamino)-5-aminouracil + Phosphate  (cytosol)

141. GTP diphosphokinase, EC 2.7.6.5
   ATP + GTP => AMP + Guanosine 3'-diphosphate 5'-triphosphate + H+  (cytosol)
   Genes: WP_038174238.1

142. Guanosine 3'-diphosphate 5'-triphosphate 3'-diphosphatase, EC 3.1.7.2
   Guanosine 3'-diphosphate 5'-triphosphate + H2O => GTP + Diphosphate  (cytosol)
   Genes: WP_038175419.1

143. Guanosine-5'-triphosphate,3'-diphosphate diphosphatase, EC 3.6.1.40
   Guanosine 3'-diphosphate 5'-triphosphate + H2O => H+ + Phosphate + Guanosine 3',5'-bis(diphosphate)  (cytosol)
   Genes: WP_038174951.1 or WP_038175616.1

144. Hydroxymethylpyrimidine kinase (ATP), EC 2.7.1.49
   4-Amino-5-hydroxymethyl-2-methylpyrimidine + ATP => 4-Amino-2-methyl-5-phosphomethylpyrimidine + ADP + H+  (cytosol)
   Genes: WP_038173335.1 or WP_038175498.1 or WP_038176671.1

145. Isochorismate synthase, EC 5.4.4.2
   Chorismate <=> Isochorismate  (cytosol)
   Genes: WP_038172849.1

146. Lipoyl(octanoyl) transferase
   H+ + Octanoyl-ACP (n-C8:0ACP) => Acyl carrier protein + Octanoate (protein bound)  (cytosol)
   Genes: WP_038175478.1

147. 3-methyl-2-oxobutanoate hydroxymethyltransferase, EC 2.1.2.11
   3-Methyl-2-oxobutanoate + H2O + 5,10-Methylenetetrahydrofolate => 2-Dehydropantoate + 5,6,7,8-Tetrahydrofolate  (cytosol)
   Genes: WP_038173852.1

148. 2-dehydropantoate 2-reductase, EC 1.1.1.169
   2-Dehydropantoate + H+ + Nicotinamide adenine dinucleotide phosphate - reduced => Nicotinamide adenine dinucleotide phosphate + (R)-Pantoate  (cytosol)
   Genes: WP_038174077.1 or WP_038175591.1

149. NAD diphosphatase, EC 3.6.1.9
   H2O + Nicotinamide adenine dinucleotide => AMP + 2 H+ + NMN  (cytosol)
   Genes: WP_038175500.1 or WP_038176038.1

150. Nicotinamide-nucleotide adenylyltransferase, EC 2.7.7.18
   ATP + H+ + NMN => Nicotinamide adenine dinucleotide + Diphosphate  (cytosol)
   Genes: WP_038177383.1

151. NAD kinase, EC 2.7.1.23
   ATP + Nicotinamide adenine dinucleotide => ADP + H+ + Nicotinamide adenine dinucleotide phosphate  (cytosol)
   Genes: WP_038177232.1

152. NAD synthase (nh3), EC 6.3.1.5
   ATP + Deamino-NAD+ + Ammonium => AMP + H+ + Nicotinamide adenine dinucleotide + Diphosphate  (cytosol)
   Genes: WP_038177384.1

153. Nmn hydrolysis, EC 3.1.3.5
   H2O + NMN => Phosphate + N Ribosylnicotinamide C11H15N2O5  (extracellular space)
   Genes: WP_038172492.1 or WP_038175223.1

154. Nicotinamidase, EC 3.5.1.19
   H2O + Nicotinamide => Nicotinate + Ammonium  (cytosol)
   Genes: WP_038174410.1 or WP_038176073.1

155. Nicotinic acid mononucleotide pyrophosphorylase, EC 6.3.4.21
   ATP + H2O + Nicotinate + 5-Phospho-alpha-D-ribose 1-diphosphate => ADP + Nicotinate D-ribonucleotide + Phosphate + Diphosphate  (cytosol)
   Genes: WP_038174412.1

156. Octanoate non-lipoylated apo domain ligase
   ATP + H+ + Octanoate (n-C8:0) => AMP + Octanoate (protein bound) + Diphosphate  (cytosol)
   Genes: WP_038174086.1

157. Pyridoxamine kinase, EC 2.7.1.35
   ATP + Pyridoxamine => ADP + H+ + Pyridoxamine 5'-phosphate  (cytosol)
   Genes: WP_038176671.1

158. Thiamine kinase, EC 2.7.1.89
   ATP + Thiamin => ADP + H+ + Thiamin monophosphate  (cytosol)
   Genes: WP_038172744.1

159. Tyrosine lyase, EC 4.1.99.19
   S-Adenosyl-L-methionine + Nicotinamide adenine dinucleotide phosphate - reduced + L-Tyrosine => P-Cresol + 5'-Deoxyadenosine + Dehydroglycine + H+ + L-Methionine + Nicotinamide adenine dinucleotide phosphate  (cytosol)
   Genes: WP_038175557.1

Subsystem: Cofactor and Prosthetic Group Biosynthesis